Pentose and glucuronate interconversions - Methylacidimicrobium sp. AP8
KEGG pathway meap00040
Organism: Methylacidimicrobium sp. AP8 (Prokaryotes > Bacteria > Verrucomicrobiota > Methylacidimicrobium)
Derived from the reference map by orthology, which does not show that the pathway is active here.
Class: Metabolism > Carbohydrate metabolism

[Reactions]
  UDP-glucose <=> UDP-glucuronate. UDP-glucose + H2O + 2 NAD+ <=> UDP-glucuronate + 2 NADH + 2 H+ (R00286, EC 1.1.1.22). Catalysed by UDPglucose 6-dehydrogenase: tuaD (MTHMO_0019).
  D-Ribulose 5-phosphate <=> D-Xylulose 5-phosphate (R01529, EC 5.1.3.1). Catalysed by ribulose-phosphate 3-epimerase: MTHMO_1303, rpe (MTHMO_0671).
